Histidine biosynthesis in Roseobacter litoralis Och 149

Genome GCF_000154785.2 (Alphaproteobacteria); 9 of 11 orthologous groups present.

- PrsA, Phosphoribosylpyrophosphate synthetase (COG0462; EC 2.7.6.1): RLO149_RS13275 (WP_013962607.1, 339 aa)
- HisG, ATP phosphoribosyltransferase (COG0040; EC 2.4.2.17): RLO149_RS02020 (WP_013960382.1, 230 aa)
- HisI2, Phosphoribosyl-ATP pyrophosphohydrolase (COG0140; EC 3.6.1.31): RLO149_RS12745 (WP_013962505.1, 105 aa)
- HisI1, Phosphoribosyl-AMP cyclohydrolase (COG0139; EC 3.5.4.19): RLO149_RS09490 (WP_013961866.1, 128 aa)
- HisA, Phosphoribosylformimino-5-aminoimidazole carboxamide ribonucleotide (ProFAR) isomerase (COG0106; EC 5.3.1.16): RLO149_RS12735 (WP_013962503.1, 239 aa)
- HisF, Imidazole glycerol-phosphate, synthase subunit (COG0107; EC 4.3.2.10): RLO149_RS12740 (WP_013962504.1, 253 aa)
- HisH, Imidazole glycerol-phosphate synthase, glutamine amidotransferase subunit (COG0118; EC 4.3.2.10): RLO149_RS12720 (WP_013962500.1, 212 aa)
- HisB2, Imidazole glycerol-phosphate dehydratase (COG0131; EC 4.2.1.19): RLO149_RS12715 (WP_013962499.1, 195 aa)
- HisD, Histidinol dehydrogenase (COG0141; EC 1.1.1.23): RLO149_RS01330 (WP_013960243.1, 437 aa), RLO149_RS02405 (WP_013960457.1, 442 aa), RLO149_RS03135 (WP_013960606.1, 435 aa)
Not found in this genome: HisB1/GmhB (COG0241), HIS2 (COG1387)
